Glycosaminoglycan biosynthesis - heparan sulfate / heparin - Pan troglodytes (chimpanzee)
KEGG pathway ptr00534
Organism: Pan troglodytes (chimpanzee) (Eukaryotes > Animals > Mammals > Primates)
Genes are placed on KEGG's reference pathway by orthology. The organism may not use every step.
Class: Metabolism > Glycan biosynthesis and metabolism

Heparan sulfate (HS) and heparin (Hep) are glycosaminoglycans with repeating disaccharide units that consist of alternating residues of alpha-D-glucosamine (GlcN) and uronic acid, the latter being either beta-D-glucuronic acid (GlcA) or alpha-L-iduronic acid (IdoA). In these sugar residues, sulfation modification may be performed at various positions. Structural studies show that Hep possesses a higher degree of sulfation than HS. The biosynthesis of HS/Hep occurs with the addition of the first GlcNAc residue by EXTL3 glycosyltransferase after completion of tetrasaccharide linkage region attached to serine residue of a core protein. The chain polymeraization is then catalyzed by EXT1 and EXT2 transferases. As the chain polymerizes, HS/Hep undergoes a series of modification reactions including N-deacetylation, N-sulfation, epimerization, and subsequently O-sulfation. As final products of biosynthesis, HS is present in the form of hepran sulfate proteoglycan (HSPG) whereas Hep exists as a sugar chain without a core protein. The proteoglycan families with HS, as well as CS (chondroitin sulfate), DS (dermatan sulfate), and KS (keratan sulfate), are composed of two main types depending on the subcellular locations: cell membrane and extracellular matrix. HS/Hep has been shown to bind to a variety of molecules, such as growth factors, chemokines, morphogens, and extracellular matrix components.

Glycosaminoglycan biosynthesis, linkage tetrasaccharide (module M00057, complete in this genome):
1) [Protein]-L-serine => (Xyl)1 (Ser)1. UDP-D-xylose + [Protein]-L-serine <=> UDP + G00154 (R05925, EC 2.4.2.26). Catalysed by protein xylosyltransferase: XYLT2 (455118), XYLT1 (453955).
2) (Xyl)1 (Ser)1 => (Gal)1 (Xyl)1 (Ser)1. UDP-D-galactose + G00154 <=> UDP + G00155 (R05926, EC 2.4.1.133). Catalysed by xylosylprotein 4-beta-galactosyltransferase: B4GALT7 (664711).
3) (Gal)1 (Xyl)1 (Ser)1 => (Gal)2 (Xyl)1 (Ser)1. UDP-D-galactose + G00155 <=> UDP + G00156 (R05927, EC 2.4.1.134). Catalysed by galactosylxylosylprotein 3-beta-galactosyltransferase: B3GALT6 (457187).
4) (Gal)2 (Xyl)1 (Ser)1 => (Gal)2 (GlcA)1 (Xyl)1 (Ser)1. UDP-D-glucuronate + G00156 <=> UDP + G00157 (R05928, EC 2.4.1.135). Catalysed by galactosylgalactosylxylosylprotein 3-beta-glucuronosyltransferase 3: B3GAT3 (740388).

Glycosaminoglycan biosynthesis, heparan sulfate backbone (module M00059, complete in this genome):
1) (Gal)2 (GlcA)1 (Xyl)1 (Ser)1 => (Gal)2 (GlcA)1 (GlcNAc)1 (Xyl)1 (Ser)1. UDP-N-acetyl-D-glucosamine + G00157 <=> UDP + G00162 (R05930, EC 2.4.1.223). Catalysed by alpha-1,4-N-acetylglucosaminyltransferase EXTL2: EXTL2 (457060); alpha-1,4-N-acetylglucosaminyltransferase EXTL3: EXTL3 (464086).
2) (Gal)2 (GlcA)1 (GlcNAc)1 (Xyl)1 (Ser)1 => (Gal)2 (GlcA)2 (GlcNAc)1 (Xyl)1 (Ser)1. UDP-D-glucuronate + G00162 <=> UDP + G00163 (R05935, EC 2.4.1.225). Catalysed by glucuronyl/N-acetylglucosaminyl transferase EXT1: EXT1 (107976420); glucuronyl/N-acetylglucosaminyl transferase EXT2: EXT2 (451140).
3) (Gal)2 (GlcA)2 (GlcNAc)1 (Xyl)1 (Ser)1 => (Gal)2 (GlcA)2 (GlcNAc)2 (Xyl)1 (Ser)1. UDP-N-acetyl-D-glucosamine + G00163 <=> UDP + G00164 (R05936, EC 2.4.1.224). Catalysed by alpha-1,4-N-acetylglucosaminyltransferase EXTL1: EXTL1 (469238); alpha-1,4-N-acetylglucosaminyltransferase EXTL3: EXTL3.

Further reactions:
- G00164 + UDP-D-glucuronate <=> G00165 + UDP (R10138, EC 2.4.1.225). Catalysed by glucuronyl/N-acetylglucosaminyl transferase EXT1: EXT1; glucuronyl/N-acetylglucosaminyl transferase EXT2: EXT2.
- G00165 + UDP-N-acetyl-D-glucosamine <=> G13062 + UDP (R10139, EC 2.4.1.224). Catalysed by glucuronyl/N-acetylglucosaminyl transferase EXT1: EXT1; glucuronyl/N-acetylglucosaminyl transferase EXT2: EXT2.

Other genes on the map:
- NDST1 (462194): bifunctional heparan sulfate N-deacetylase/N-sulfotransferase 1 isoform X1 [K02576; EC 3.5.1.-, 2.8.2.8]
- NDST2 (738171): bifunctional heparan sulfate N-deacetylase/N-sulfotransferase 2 isoform X1 [K02577; EC 3.5.1.-, 2.8.2.8]
- NDST3 (471290): bifunctional heparan sulfate N-deacetylase/N-sulfotransferase 3 isoform X2 [K02578; EC 3.5.1.-, 2.8.2.8]
- NDST4 (471286): bifunctional heparan sulfate N-deacetylase/N-sulfotransferase 4 [K02579; EC 3.5.1.-, 2.8.2.8]
- GLCE (453542): D-glucuronyl C5-epimerase [K01793; EC 5.1.3.17]
- HS2ST1 (469374): heparan sulfate 2-O-sulfotransferase 1 isoform X1 [K02513; EC 2.8.2.-]
- HS6ST1 (470530): heparan-sulfate 6-O-sulfotransferase 1 [K02514; EC 2.8.2.-]
- HS6ST2 (473786): heparan-sulfate 6-O-sulfotransferase 2 isoform X1 [K08102; EC 2.8.2.-]
- HS6ST3 (467301): heparan-sulfate 6-O-sulfotransferase 3 [K08103; EC 2.8.2.-]
- HS3ST1 (471144): heparan sulfate glucosamine 3-O-sulfotransferase 1 [K01024; EC 2.8.2.23]
- HS3ST2 (467924): heparan sulfate glucosamine 3-O-sulfotransferase 2 [K07808; EC 2.8.2.29]
- HS3ST3B1 (468393): heparan sulfate glucosamine 3-O-sulfotransferase 3B1 [K07809; EC 2.8.2.30]
- HS3ST3A1 (455061): heparan sulfate glucosamine 3-O-sulfotransferase 3A1 [K07809; EC 2.8.2.30]
- HS3ST5 (744298): heparan sulfate glucosamine 3-O-sulfotransferase 5 [K08104; EC 2.8.2.23]

Modules complete in this genome:
- Glycosaminoglycan biosynthesis, linkage tetrasaccharide (M00057)
- Glycosaminoglycan biosynthesis, heparan sulfate backbone (M00059)
